Organism: Bos taurus

Inferred computationally, by protein orthology, from the curated human pathway; names of forms and residue numbers follow that pathway's proteins.

Steps in order:

(1) RHOBTB2 binds GTP
Reaction: GTP [cytosol] + LOC613985 (RHOBTB2) [endosome membrane] → RHOBTB2:GTP [endosome membrane]
Catalysed by: HSP90:CDC37 [cytosol], protein folding chaperone
Where:
  RHOBTB2:GTP = complex of GTP, LOC613985 (RHOBTB2)
  HSP90:CDC37 = complex of CDC37, HSP90 dimer
  HSP90 dimer = complex of 2 HSP90AA1,HSP90AB1
  HSP90AA1,HSP90AB1 = any of HSP90AA1, HSP90AB1
References, PMID: 24608665, 31871319
Next: step 2

(2) RHOBTB2 binds interacting proteins at the endosome membrane
Reaction: RHOBTB2:GTP [endosome membrane] + RHOBTB2 interacting proteins [cytosol] → RHOBTB2:GTP:RHOBTB2 interacting proteins [endosome membrane]
Where:
  RHOBTB2 interacting proteins = any of CUL3, ACTB, ACTN1, CCT2, CCT6A, CCT7, DDX39B, HNRNPC, MYO6, PHIP, RBMX, SRRM1, STK38, TMOD3, TRA2B, TWF1
  RHOBTB2:GTP:RHOBTB2 interacting proteins = complex of RHOBTB2 interacting proteins, RHOBTB2:GTP
References, PMID: 24608665, 15107402, 31871319, 18835386, 27941885

Genes (20): ACTB, ACTN1, CCT2, CCT6A, CCT7, CDC37, CUL3, DDX39B, HNRNPC, HSP90AA1, HSP90AB1, MYO6, PHIP, RBMX, RHOBTB2, SRRM1, STK38, TMOD3, TRA2B, TWF1

Name of the pathway: RHOBTB2 GTPase cycle
Reactome R-BTA-9013418

Parent pathway: RHOBTB GTPase Cycle

References, PMID: 31871319, 29768694, 27314390, 18298893